L-phenylalanine biosynthesis in Corynebacterium endometrii

Class: Amino-acid biosynthesis. Proteins placed by automatic annotation (unreviewed entries).

Sub-pathway: phenylpyruvate from prephenate
Step 1 of 1: prephenate dehydratase (EC 4.2.1.51). Genes: pheA (CENDO_10700, A0A4P7QIA7)
  prephenate + H(+) = 3-phenylpyruvate + CO2 + H2O [RHEA:21648]
